Organism: Vanilla planifolia
Source: MapMan bin assignment (PLAZA 5.0)

Genes assigned to this bin (2):
- HPP92_014871
- HPP92_014919

MapMan bin: Protein biosynthesis > mRNA quality control > NMD Nonsense-Mediated Decay > effector protein (UPF1)
Identifier: 17.3.2.3
Parent bin: Protein biosynthesis > mRNA quality control > NMD Nonsense-Mediated Decay
